Purine nucleoside salvage in Hanseniaspora osmophila

Class: Purine metabolism. Proteins placed by automatic annotation (unreviewed entries).

Other members. Genes: AWRI3579_g2945 (A0A1E5RBB5)
